Cell cycle organisation > cytokinesis > preprophase microtubule organization > TON1-TRM-PP2A (TTP) preprophase band formation complex > catalytic component PP2A-phosphatase
Dioscorea dumetorum, MapMan bin assignment (PLAZA 5.0)

Identifier: 13.4.1.2.3
Parent bin: Cell cycle organisation > cytokinesis > preprophase microtubule organization > TON1-TRM-PP2A (TTP) preprophase band formation complex

Genes assigned to this bin (4):
DDU521G0169 DDU556G0977 DDU624G0005 DDU693G0179
